Tetracycline biosynthesis in Frankia sp. (strain EAN1pec)
Subsystem of Path2Models BMID000000140588, a genome-scale metabolic model of Frankia sp. (strain EAN1pec). It holds 2 reactions and 7 genes.
The model assigns no subsystems; reactions are grouped by the KEGG pathway of their KEGG reaction, so a group may be only a fragment of its pathway. Arrows are two-way because the pipeline did not curate directions.

1. 4-keto-anhydrotetracycline:FADH2 oxidoreductase (7-halogenating), EC 1.14.14.-
   2 H2O + FAD + 4-Dedimethylamine-4-oxo-anhydro-7-Cl-tetracycline <=> H(+) + FADH2 + dioxygen + Cl(-) + 4-Dedimethylamino-4-oxo-anhydrotetracycline  (intracellular)
   Genes: Franean1_6189
   KEGG R05456

2. Acetyl-CoA:carbon-dioxide ligase (ADP-forming), EC 6.4.1.2
   H(+) + malonyl-CoA(5-) + ADP + phosphate <=> acetyl-CoA(4-) + ATP + bicarbonate  (intracellular)
   Genes: Franean1_3949 or Franean1_3950 or Franean1_3951 or Franean1_5982 or Franean1_4048 or Franean1_5916
   KEGG R00742